Organism: Corynebacterium matruchotii ATCC 14266. Proteins placed by automatic annotation (unreviewed entries).

Sub-pathway: heme O from protoheme
Step 1 of 1: heme o synthase (EC 2.5.1.141). Genes: cyoE (HMPREF0299_6460, E0DF23)
  heme b + (2E,6E)-farnesyl diphosphate + H2O = Fe(II)-heme o + diphosphate [RHEA:28070]

Pathway: heme O biosynthesis (porphyrin-containing compound metabolism) in Corynebacterium matruchotii ATCC 14266.
